Aggrephagy

Organism: Sus scrofa
Source: Reactome R-SSC-9646399; GO: aggrephagy (GO:0035973)

Inferred computationally, by protein orthology, from the curated human pathway; names of forms and residue numbers follow that pathway's proteins.

Evidence (PubMed): 12010457

Part of: Selective autophagy

Steps in order:

Reaction 1: PolyUb-Misfolded proteins bind vimentin to form aggresome
Reaction: PolyUb-Misfolded Proteins:HDAC6:Microtubule:Dynein complex + Poly-vimentin → Poly-vimentin:PolyUb-Misfolded Proteins:HDAC6:Microtubule:Dynein complex
Takes place in: microtubule organizing center
Where:
  PolyUb-Misfolded Proteins:HDAC6:Microtubule:Dynein complex = complex of Microtubule, PolyUb-Misfolded Proteins:HDAC6:Dynein complex
  Microtubule = complex of 13 Microtubule protofilament
  PolyUb-Misfolded Proteins:HDAC6:Dynein complex = complex of PolyUb-Misfolded Proteins:HDAC6, Dynein complex
  PolyUb-Misfolded Proteins:HDAC6 = complex of HDAC6, PolyUb-Misfolded Proteins
  PolyUb-Misfolded Proteins = any of PolyUb-Misfolded cilia proteins, Ub-misfolded nascent CFTR, PolyUb-Misfolded PARK7
  PolyUb-Misfolded cilia proteins = any of PolyUb-Misfolded ARL13B, PolyUb-Misfolded CETN1, PolyUb-Misfolded IFT88
  PolyUb-Misfolded ARL13B: with ubiquitinylated lysine
  PolyUb-Misfolded CETN1: with ubiquitinylated lysine
  PolyUb-Misfolded IFT88: with ubiquitinylated lysine
  Ub-misfolded nascent CFTR = complex of ubiquitin, CFTR
  ubiquitin = any of RPS27A(1-76), UBA52(1-76), UBC(1-76)
  PolyUb-Misfolded PARK7: with ubiquitinylated lysine, L-leucine 166 mutated
  Dynein complex = complex of 2 DLCs, 2 DICs, 2 DLIs, DHC dimer
  DLCs = any of DYNLL1, DYNLL2
  DICs = any of DYNC1I1, DYNC1I2
  DLIs = any of DYNC1LI2, DYNC1LI1
  DHC dimer = complex of 2 Ghost homologue of DYNC1H1
  Poly-vimentin:PolyUb-Misfolded Proteins:HDAC6:Microtubule:Dynein complex = complex of PolyUb-Misfolded Proteins:HDAC6:Microtubule:Dynein complex, Poly-vimentin
Evidence (PubMed): 9864362
Next: step 2

Reaction 2: Aggresome dissociates from dynein and microtubule
Reaction: Poly-vimentin:PolyUb-Misfolded Proteins:HDAC6:Microtubule:Dynein complex [microtubule organizing center] → Microtubule [cytosol] + Poly-vimentin:PolyUb-Misfolded Proteins:HDAC6 [cytosol] + Dynein complex [cytosol]
Where:
  Poly-vimentin:PolyUb-Misfolded Proteins:HDAC6 = complex of Poly-vimentin, PolyUb-Misfolded Proteins:HDAC6
Evidence (PubMed): 10491388
Next: step 3

Reaction 3: PolyUb-Misfolded Proteins:HDAC6 bind dynein motor
Reaction: PolyUb-Misfolded Proteins:HDAC6 + Dynein complex → PolyUb-Misfolded Proteins:HDAC6:Dynein complex
Takes place in: cytosol
Evidence (PubMed): 14675537

Reaction 4: Misfolded proteins bind PRKN:UBE2N:UBE2V1:Ub
Reaction: Misfolded Proteins + Ub:UBE2N:UBE2V1:PRKN → Misfolded proteins:PRKN:UBE2N:UBE2V1:Ub
Takes place in: cytosol
Where:
  Misfolded Proteins = any of Misfolded cilia proteins, Misfolded PARK7
  Misfolded cilia proteins = any of Misfolded ARL13B, CETN1, IFT88
  Misfolded PARK7: with L-leucine 166 mutated
  Ub:UBE2N:UBE2V1:PRKN = complex of Ghost homologue of PRKN, Ub:UBE2N:UBE2V1
  Ub:UBE2N:UBE2V1 = complex of ubiquitin, UBE2N:UBE2V1
  UBE2N:UBE2V1 = complex of UBE2N, UBE2V1
  Misfolded proteins:PRKN:UBE2N:UBE2V1:Ub = complex of Misfolded Proteins, Ub:UBE2N:UBE2V1:PRKN
Evidence (PubMed): 17846173
Next: step 5

Reaction 5: Parkin transfers Ub to misfolded proteins
Reaction: Misfolded proteins:PRKN:UBE2N:UBE2V1:Ub → Ub:Misfolded proteins:PRKN:UBE2N:UBE2V1
Takes place in: cytosol
Where:
  Ub:Misfolded proteins:PRKN:UBE2N:UBE2V1 = complex of UBE2N:UBE2V1:PRKN, Ub-Misfolded Proteins
  UBE2N:UBE2V1:PRKN = complex of Ghost homologue of PRKN, UBE2N:UBE2V1
  Ub-Misfolded Proteins = any of Ub-Misfolded cilia proteins, Ub-misfolded nascent CFTR, Ub-Misfolded PARK7
  Ub-Misfolded cilia proteins = any of Ub-Misfolded ARL13B, Ub-Misfolded CETN1, Ub-Misfolded IFT88
  Ub-Misfolded ARL13B: with ubiquitinylated lysine
  Ub-Misfolded CETN1: with ubiquitinylated lysine
  Ub-Misfolded IFT88: with ubiquitinylated lysine
  Ub-Misfolded PARK7: with ubiquitinylated lysine, L-leucine 166 mutated
Evidence (PubMed): 17846173
Next: step 6

Reaction 6: Ub:misfolded proteins polymerize to PolyUb:misfolded proteins
Reaction: Ub:Misfolded proteins:PRKN:UBE2N:UBE2V1 → PolyUb:Misfolded proteins:PRKN:UBE2N:UBE2V1
Takes place in: cytosol
Where:
  PolyUb:Misfolded proteins:PRKN:UBE2N:UBE2V1 = complex of UBE2N:UBE2V1:PRKN, PolyUb-Misfolded Proteins
Evidence (PubMed): 17846173

Genes (17): A0A5G2QZC6, ARL13B, CETN1, CFTR, DYNC1I1, DYNC1I2, DYNC1LI1, DYNC1LI2, DYNLL1, DYNLL2, HDAC6, IFT88, PARK7, RPS27A, UBA52, UBC, UBE2V1